Organism: Pisum sativum
Source: MapMan bin assignment (PLAZA 5.0)

Genes assigned to this bin (1):
- Psat4g197520

MapMan bin: Protein translocation > endoplasmic reticulum > co-translational insertion system > SRP (signal recognition particle) complex > component SRP9
Identifier: 23.3.1.1.3
Parent bin: Protein translocation > endoplasmic reticulum > co-translational insertion system > SRP (signal recognition particle) complex
